ERK1/ERK2 pathway

Organism: Dictyostelium discoideum
Source: Reactome R-DDI-5684996

Inferred computationally, by protein orthology, from the curated human pathway; names of forms and residue numbers follow that pathway's proteins.

Evidence (PubMed): 16393692, 17496909, 15520807, 17496910, 19520853, 25378393, 10228009, 22569528, 21779496, 18199641

Parent pathway: MAPK family signaling cascades
Child pathways:
- RAF-independent MAPK1/3 activation
- RAF/MAP kinase cascade

Genes (sub-pathways included) (160): 7tmk1, DDB_G0267566, DDB_G0267686, DDB_G0268064, DDB_G0270200, DDB_G0271350, DDB_G0271372, DDB_G0271890, DDB_G0272092, DDB_G0272254, DDB_G0273199, DDB_G0274211, DDB_G0274833, DDB_G0275165, DDB_G0275583, DDB_G0276997, DDB_G0277093, DDB_G0277675, DDB_G0278535, DDB_G0280133, DDB_G0280437, DDB_G0280461, DDB_G0282005, DDB_G0282055, DDB_G0282895, DDB_G0282963, DDB_G0283157, DDB_G0283397, DDB_G0283803, DDB_G0284177, DDB_G0284603, DDB_G0285449, DDB_G0288147, DDB_G0288795, DDB_G0289033, DDB_G0290471, DDB_G0290605, DDB_G0290621, DDB_G0291205, DDB_G0291516, DDB_G0291664, DDB_G0292880, DDB_G0293072, DDB_G0293786, DDB_G0293838, adrm1-1, arkA, culC, drkC, drkD, fntA, fntB, gapA, gefA, gefAA, gefB, gefBB, gefC, gefD, gefE, gefF, gefG, gefH, gefI, gefJ, gefK, gefL, gefM, gefN, gefO, gefP, gefQ, gefR, gefS, gefV, gefW, gefX, gefY, gflD, glkA, icmt-1, kinX, kinY, mapbpip, morg1, mrkA, nek4, nfaA, ngap, phg2, pho2a, pkbA, pppA, psmA1, psmA2, psmA3, psmA4, psmA5, psmA6, psmA7, psmB2, psmB3, psmB4-1, psmB5, psmB6, psmB7, psmC1, psmC2, psmC3, psmC4, psmC5, psmC6, psmD1, psmD11, psmD12, psmD13, psmD14, psmD2, psmD3, psmD6, psmD7, psmD8-1, psrA, ptpA1-1, ptpB, ptpC, qkgA-1, rasB, rasC, rasD, rasG, rasS, rasU, rasV, rasW, rasX, rasY, rasZ, rbx1, rgaA, roco11, roco4, roco6, roco7, rsmA, rsmB, spkA-1, splA, splB, ubqB, ubqD, ubqF, ubqG, ubqH, ubqI, ubqJ, ubqO, vasp, zak2, zakA